One subsystem of EMBL GEMs Runella zeae DSM 19591, a genome-scale metabolic model of Runella zeae DSM 19591: 9 reactions and 12 genes.
The model file names no subsystems; reactions are grouped by the subsystem or pathway that their identifiers have in BiGG, VMH, KEGG or MetaCyc, so a group may be only a fragment of its pathway.

1. Alanine racemase, EC 5.1.1.1
   L-Alanine <=> D-Alanine  (cytosol)
   Genes: WP_028668594.1

2. D-Amino acid dehydrogenase, EC 1.4.99.1
   D-Alanine + FAD + H2O => FADH2 + Ammonium + Pyruvate  (cytosol)
   Genes: WP_028666707.1

3. L-alanine transaminase, EC 2.6.1.2
   2-Oxoglutarate + L-Alanine <=> L-Glutamate + Pyruvate  (cytosol)
   Genes: WP_028663755.1 or WP_028667830.1 or WP_028667887.1

4. Aspartate transaminase, EC 2.6.1.1
   2-Oxoglutarate + L-Aspartate <=> L-Glutamate + Oxaloacetate  (cytosol)
   Genes: WP_028663755.1 or WP_028667713.1 or WP_028667830.1 or WP_084650842.1

5. E L-alanine-alpha-keto acid aminotransferase, EC 2.6.1.12
   L-Alanine + Oxaloacetate <=> L-Aspartate + Pyruvate  (cytosol)
   Genes: WP_028668933.1

6. Asparagine synthase (glutamine-hydrolysing), EC 6.3.5.4
   L-Aspartate + ATP + L-Glutamine + H2O => AMP + L-Asparagine + L-Glutamate + H+ + Diphosphate  (cytosol)
   Genes: WP_084651011.1

7. L-asparaginase, EC 3.5.1.38
   L-Asparagine + H2O => L-Aspartate + Ammonium  (cytosol)
   Genes: WP_028666967.1 or WP_028667442.1

8. L-aspartate oxidase, EC 1.4.3.2
   L-Aspartate + H2O + O2 => Hydrogen peroxide + Ammonium + Oxaloacetate  (cytosol)
   Genes: WP_028667516.1

9. L-asparaginase, EC 3.5.1.38
   L-Asparagine + H2O => L-Aspartate + Ammonium  (periplasm)
   Genes: WP_028666967.1

Subsystem: Alanine and Aspartate Metabolism